Lipid metabolism > lipid droplet-associated activities > associated factor (OBAP)
Eragrostis curvula, MapMan bin assignment (PLAZA 5.0)

Identifier: 5.9.7
Parent bin: Lipid metabolism > lipid droplet-associated activities

Genes assigned to this bin (5):
EJB05_07608, EJB05_16989, EJB05_17109, EJB05_28172, EJB05_52953
